# Taurine and hypotaurine metabolism - Desulfohalobium retbaense
KEGG pathway drt00430
Organism: Desulfohalobium retbaense (Prokaryotes > Bacteria > Thermodesulfobacteriota > Desulfohalobium)
Genes are placed on KEGG's reference pathway by orthology. The organism may not use every step.
Class: Metabolism > Metabolism of other amino acids

Phosphate acetyltransferase-acetate kinase pathway, acetyl-CoA => acetate (module M00579, complete in this genome)
1. Acetyl-CoA <=> Acetyl phosphate. Acetyl-CoA + Orthophosphate <=> CoA + Acetyl phosphate (R00230, EC 2.3.1.8). Catalysed by phosphate acetyltransferase: Dret_1035.
2. Acetyl phosphate <=> Acetate. ATP + Acetate <=> ADP + Acetyl phosphate (R00315, EC 2.7.2.1). Catalysed by acetate kinase: Dret_1034.

Further reactions
  L-Glutamate => 2-Oxoglutarate. L-Glutamate + NAD+ + H2O <=> 2-Oxoglutarate + Ammonia + NADH + H+ (R00243, EC 1.4.1.2). Catalysed by glutamate dehydrogenase: Dret_0171.
  L-Alanine <=> Pyruvate. L-Alanine + NAD+ + H2O <=> Pyruvate + Ammonia + NADH + H+ (R00396, EC 1.4.1.1). Catalysed by alanine dehydrogenase: Dret_1485.

Modules complete in this genome
  Phosphate acetyltransferase-acetate kinase pathway, acetyl-CoA => acetate (M00579)
